EMBL GEMs Bifidobacterium mongoliense DSM 21395: Butanoate metabolism
Organism: Bifidobacterium mongoliense DSM 21395
4 reactions and 3 genes.
The model file names no subsystems; reactions are grouped by the subsystem or pathway that their identifiers have in BiGG, VMH, KEGG or MetaCyc, so a group may be only a fragment of its pathway.

reaction | equation | compartment | EC | gene rule | PMID
R R  butanediol dehydrogenase | NAD+ + R R 2 3 Butanediol <=> H+ + NADH + R Acetoin | cytosol | 1.1.1.4 | OU17_RS06065 [WP_033512891_1] | -
Acetoin dehydrogenase | NAD+ + R Acetoin => H+ + NADH + Diacetyl | cytosol | 1.1.1.303 | OU17_RS02400 [WP_033511668_1] | -
Acetoin dehydrogenase | NADP+ + R Acetoin => H+ + NADPH + Diacetyl | cytosol | - | OU17_RS02400 [WP_033511668_1] | -
HCO3 equilibration reaction | CO2 + H2O <=> H+ + Bicarbonate | cytosol | 4.2.1.1 | WP_081882859.1 (can also be spontaneous) | -

Genes: OU17_RS02400, OU17_RS06065, WP_081882859.1